# Zkscan3
Organism: Mus musculus (translated from human by orthology)
Identifier: A0A0R4J1L3

Regulation collected from pathway and interaction resources:
- Ar (Androgen receptor) regulates transcription of Zkscan3 [HTRIdb; PMID 20610535]